Glyoxylate cycle in Streptomyces aurantiacus JA 4570

Class: Carbohydrate metabolism. Proteins placed by automatic annotation (unreviewed entries).

Sub-pathway: (S)-malate from isocitrate
Step 2 of 2: malate synthase (EC 2.3.3.9). Genes: STRAU_0385 (S3ZT93)
  glyoxylate + acetyl-CoA + H2O = (S)-malate + CoA + H(+) [RHEA:18181]
